One carbon pool by folate in Nanosynbacter lyticus
Subsystem of 1476577.3 (emmamglass/ProbioticsAndWomensHealth), a genome-scale metabolic model of Nanosynbacter lyticus. It holds 9 reactions and 4 genes.
The model file names no subsystems; reactions are grouped by the subsystem or pathway that their identifiers have in BiGG, VMH, KEGG or MetaCyc, so a group may be only a fragment of its pathway.
The model names genes by KEGG entries, such as ean:Eab7_1776. These are probably homologs, not this organism's own genes.

1. 10-Formyltetrahydrofolate:L-methionyl-tRNA N-formyltransferase (rxn30128_c), EC 2.1.2.9
   10-Formyltetrahydrofolate + L-Methionyl-tRNA <-> N-Formylmethionyl-tRNA + H+ + Tetrahydrofolate  (cytosol)
   Genes: ean:Eab7_1776 or sox:TM7x_00720

2. 5,6,7,8-Tetrahydrofolate:Nadp+ Oxidoreductase (rxn12649_c), EC 1.5.1.3
   Folate + 2 NADPH + 2 H+ <-> 2 NADP + Tetrahydrofolate  (cytosol)
   Genes: sox:TM7x_02100

3. 5,6,7,8-tetrahydrofolate:NADP+ oxidoreductase (rxn30104_c), EC 1.5.1.3
   NADP + Tetrahydrofolate <-> NADPH + H+ + Dihydrofolate  (cytosol)
   Genes: sox:TM7x_02100

4. Dihydrofolate:NAD+ oxidoreductase (rxn01601_c), EC 1.5.1.3
   NAD + Dihydrofolate <-> NADH + H+ + Folate  (cytosol)
   Genes: sox:TM7x_02100

5. 5,6,7,8-Tetrahydrofolate:NAD+ oxidoreductase (rxn14120_c), EC 1.5.1.3
   2 NAD + Tetrahydrofolate <-> 2 NADH + 2 H+ + Folate  (cytosol)
   Genes: sox:TM7x_02100

6. Dihydrofolate:NADP+ oxidoreductase (rxn01602_c), EC 1.5.1.3
   NADP + Dihydrofolate <-> NADPH + H+ + Folate  (cytosol)
   Genes: sox:TM7x_02100

7. 5,6,7,8-Tetrahydrofolate:NAD+ oxidoreductase (rxn32434_c), EC 1.5.1.3
   NADH + H+ + Dihydrofolate <-> NAD + Tetrahydrofolate  (cytosol)
   Genes: sox:TM7x_02100

8. Methenyltetrahydrofolate Cyclohydrolase (rxn35246_c), EC 3.5.4.9
   H+ + 10-Formyltetrahydrofolate <-> 5-10-Methenyltetrahydrofolate + H2O  (cytosol)
   Genes: sox:TM7x_02930

9. Methylenetetrahydrofolate Dehydrogenase (Nadp+) (rxn32777_c), EC 1.5.1.5
   NADPH + 5-10-Methenyltetrahydrofolate <-> NADP + 5-10-Methylenetetrahydrofolate  (cytosol)
   Genes: sox:TM7x_02930

Genes: ean:Eab7_1776, sox:TM7x_00720, sox:TM7x_02930, sox:TM7x_02100